Pyrimidine biosynthesis in Rhizorhabdus dicambivorans Ndbn-20

Genome GCF_002355275.1 (Alphaproteobacteria); 9 of 10 orthologous groups present.

- PyrB, Asparta (COG0540; Hte carbamoyltransferase, catalytic subunit): CMV14_RS11955 (WP_066959108.1, 316 aa)
- AllB, Dihydroorotase (COG0044; EC 3.5.2.3): CMV14_RS01490 (WP_066959895.1, 441 aa), CMV14_RS11950 (WP_066959107.1, 409 aa)
- PyrD, Dihydroorotate dehydrogenase (COG0167; EC 1.3.5.2): CMV14_RS02905 (WP_066967904.1, 345 aa)
- PyrE, Orotate phosphoribosyltransferase (COG0461; EC 2.4.2.10): CMV14_RS21540 (WP_066965943.1, 196 aa)
- PyrF, Orotidine-5'-phosphate decarboxylase (COG0284; EC 4.1.1.23): CMV14_RS06595 (WP_066960873.1, 226 aa)
- Adk, Adenylate kinase (COG0563; EC 2.7.4.3): CMV14_RS08080 (WP_066966324.1, 215 aa)
- PyrH, Uridylate kinase (COG0528; EC 2.7.4.22): CMV14_RS13445 (WP_066963471.1, 237 aa)
- Ndk, Nucleoside diphosphate kinase (COG0105; EC 2.7.4.6): CMV14_RS11165 (WP_066958973.1, 140 aa)
- PyrG, CTP synthase (UTP-ammonia lyase) (COG0504; EC 6.3.4.2): CMV14_RS23315 (WP_066968720.1, 544 aa)
Not found in this genome: PyrC (COG0418)
